Glycogen biosynthesis in Mucilaginibacter conchicola

Class: Glycan biosynthesis. Proteins placed by automatic annotation (unreviewed entries).

Member: starch synthase (EC 2.4.1.21). Genes: glgA (D0C36_13385, A0A372NT28)
  [(1->4)-alpha-D-glucosyl](n) + ADP-alpha-D-glucose = [(1->4)-alpha-D-glucosyl](n+1) + ADP + H(+) [RHEA:18189]
Other members. Genes: glgB (D0C36_17100, A0A372NPV4)
